# Lipid metabolism > lipid trafficking > endoplasmic reticulum-plastid lipid transfer > lipid trafficking cofactor (TGD5)

Organism: Gossypium hirsutum
Source: MapMan bin assignment (PLAZA 5.0)

Genes assigned to this bin (2):
- Gohir.A06G022900
- Gohir.D06G020100

Identifier: 5.8.2.4
Parent bin: Lipid metabolism > lipid trafficking > endoplasmic reticulum-plastid lipid transfer
